Ubiquinone and other terpenoid-quinone biosynthesis in Parabacteroides distasonis ERR2230165
Subsystem of AGORA2 Parabacteroides distasonis ERR2230165, a genome-scale metabolic model of Parabacteroides distasonis ERR2230165, version 2.01. It holds 20 reactions and 7 genes.
Reactions are grouped by the subsystem they have in other AGORA2 strains.

1. S-adenosylmethione:2-demthylmenaquinone methyltransferase (menaquinone 8) (AMMQT8)
   2-Demethylmenaquinone 8 + S-Adenosyl-L-methionine -> S-Adenosyl-L-homocysteine + H+ + Menaquinone 8  (cytoplasm)
   Genes: ERR2230165.contigs.RAST.CDS.953

2. 2-heptaprenyl-1,4-naphthoquinone methyltransferase (EC 2.1.1.163) (PHYQS), EC 2.1.1.-
   S-Adenosyl-L-methionine + Demethylphylloquinone <-> S-Adenosyl-L-homocysteine + H+ + phylloquinone  (cytoplasm)
   Genes: ERR2230165.contigs.RAST.CDS.953
   MetaNetX MNXR74897

3. Chorismate pyruvate lyase (CHRPL), EC 4.1.3.40
   chorismate -> 4-hydroxybenzoate + Pyruvate  (cytoplasm)
   MetaNetX MNXR1161

4. Hydroxybenzoate octaprenyltransferase (HBZOPT), EC 2.5.1.39
   4-hydroxybenzoate + all-trans-Octaprenyl diphosphate -> 3-Octaprenyl-4-hydroxybenzoate + Diphosphate  (cytoplasm)
   MetaNetX MNXR55621

5. Octaprenyl-hydroxybenzoate decarboxylase (OPHBDC), EC 4.1.1.-
   3-Octaprenyl-4-hydroxybenzoate + H+ -> 2-Octaprenylphenol + CO2  (cytoplasm)
   MetaNetX MNXR3978

6. 2-Octaprenylphenol hydroxylase (anaerobic) (OPHHX3)
   2-Octaprenylphenol + 2 ATP + 3 H2O + NAD+ -> 2-Octaprenyl-6-hydroxyphenol + 2 ADP + 3 H+ + NADH + 2 phosphate  (cytoplasm)
   MetaNetX MNXR3981

7. 2-octaprenyl-6-hydroxyphenol methylase (OHPHM), EC 2.1.1.222, 2.1.1.64
   2-Octaprenyl-6-hydroxyphenol + S-Adenosyl-L-methionine -> 2-Octaprenyl-6-methoxyphenol + S-Adenosyl-L-homocysteine + H+  (cytoplasm)
   MetaNetX MNXR3953

8. 2-octaprenyl-6-methoxyphenol hydroxylase (anaerobic) (OMPHHX3), EC 1.14.13.-
   2-Octaprenyl-6-methoxyphenol + 2 ATP + 3 H2O + NAD+ -> 2-Octaprenyl-6-methoxy-1,4-benzoquinol + 2 ADP + 3 H+ + NADH + 2 phosphate  (cytoplasm)

9. 2-Octaprenyl-6-methoxy-benzoquinol methylase (OMBZLM), EC 2.1.1.201
   2-Octaprenyl-6-methoxy-1,4-benzoquinol + S-Adenosyl-L-methionine -> 2-Octaprenyl-3-methyl-6-methoxy- 1,4-benzoquinol + S-Adenosyl-L-homocysteine + H+  (cytoplasm)
   MetaNetX MNXR69584

10. 2-Octaprenyl-3-methyl-6-methoxy-1,4-benzoquinol hydroxylase (anaerobic) (OMMBLHX3), EC 1.14.13.-
   2-Octaprenyl-3-methyl-6-methoxy- 1,4-benzoquinol + 2 ATP + 3 H2O + NAD+ -> 2-Octaprenyl-3-methyl-5-hydroxy-6-methoxy-1,4-benzoquinol + 2 ADP + 3 H+ + NADH + 2 phosphate  (cytoplasm)
   MetaNetX MNXR69587

11. 3-Dimethylubiquinonol 3-methyltransferase (DMQMT), EC 2.1.1.64
   2-Octaprenyl-3-methyl-5-hydroxy-6-methoxy-1,4-benzoquinol + S-Adenosyl-L-methionine -> S-Adenosyl-L-homocysteine + H+ + Ubiquinol-8  (cytoplasm)
   MetaNetX MNXR1632

12. isochorismate synthase (ICHORS), EC 5.4.99.6
   chorismate <-> Isochorismate  (cytoplasm)
   Genes: ERR2230165.contigs.RAST.CDS.4315 or ERR2230165.contigs.RAST.CDS.4315
   MetaNetX MNXR3070

13. 2-succinyl-5-enolpyruvyl-6-hydroxy-3-cyclohexene-1-carboxylic-acid synthase (SEPHCHS), EC 2.2.1.9
   2-Oxoglutarate + H+ + Isochorismate -> 2-Succinyl-5-enolpyruvyl-6-hydroxy-3-cyclohexene-1-carboxylate + CO2  (cytoplasm)
   Genes: ERR2230165.contigs.RAST.CDS.585 or ERR2230165.contigs.RAST.CDS.4316
   MetaNetX MNXR57284

14. 2-succinyl-6-hydroxy-2,4-cyclohexadiene-1-carboxylate synthase (SHCHCS3), EC 4.2.99.20
   2-Succinyl-5-enolpyruvyl-6-hydroxy-3-cyclohexene-1-carboxylate -> 2-Succinyl-6-hydroxy-2,4-cyclohexadiene-1-carboxylate + Pyruvate  (cytoplasm)
   MetaNetX MNXR57288

15. O-succinylbenzoate-CoA synthase (SUCBZS), EC 4.2.1.-
   2-Succinyl-6-hydroxy-2,4-cyclohexadiene-1-carboxylate -> H2O + o-Succinylbenzoate  (cytoplasm)
   Genes: ERR2230165.contigs.RAST.CDS.4318
   MetaNetX MNXR4945

16. o-succinylbenzoate-CoA ligase (SUCBZL), EC 6.2.1.26
   ATP + CoA + o-Succinylbenzoate -> AMP + Diphosphate + O-Succinylbenzoyl-CoA  (cytoplasm)
   Genes: ERR2230165.contigs.RAST.CDS.4319
   MetaNetX MNXR4944

17. 1,4-dihydroxy-2-naphthoyl-CoA synthase (DHNAS)
   H+ + O-Succinylbenzoyl-CoA -> 1,4-Dihydroxy-2-naphthoyl-CoA + H2O  (cytoplasm)
   Genes: ERR2230165.contigs.RAST.CDS.4317

18. naphthoate synthase (NPHS), EC 4.1.3.36
   O-Succinylbenzoyl-CoA -> CoA + 1,4-Dihydroxy-2-naphthoate  (cytoplasm)
   Genes: ERR2230165.contigs.RAST.CDS.4317
   MetaNetX MNXR3857

19. 1,4-dihydroxy-2-naphthoate octaprenyltransferase (DHNAOT4), EC 2.5.1.74
   1,4-Dihydroxy-2-naphthoate + H+ + all-trans-Octaprenyl diphosphate -> 2-Demethylmenaquinol 8 + CO2 + Diphosphate  (cytoplasm)
   MetaNetX MNXR55224

20. S-adenosylmethione:2-demthylmenaquinole methyltransferase (menaquinone 8) (AMMQLT8), EC 2.1.1.163
   2-Demethylmenaquinol 8 + S-Adenosyl-L-methionine -> S-Adenosyl-L-homocysteine + H+ + Menaquinol 8  (cytoplasm)
   MetaNetX MNXR710

Genes: ERR2230165.contigs.RAST.CDS.953, ERR2230165.contigs.RAST.CDS.4317, ERR2230165.contigs.RAST.CDS.4315, ERR2230165.contigs.RAST.CDS.585, ERR2230165.contigs.RAST.CDS.4316, ERR2230165.contigs.RAST.CDS.4319, ERR2230165.contigs.RAST.CDS.4318